TRNA-queuosine biosynthesis in Denitrobaculum tricleocarpae

Class: tRNA modification. Proteins placed by automatic annotation (unreviewed entries).

Member: preQ1 synthase (EC 1.7.1.13). Genes: queF (FKG95_17795, A0A545TMM1)
  7-aminomethyl-7-carbaguanine + 2 NADP(+) = 7-cyano-7-carbaguanine + 2 NADPH + 3 H(+) [RHEA:13409]
Member: tRNA-guanosine(34) preQ1 transglycosylase (EC 2.4.2.29). Genes: tgt (FKG95_06975, A0A545TXM6)
  7-aminomethyl-7-carbaguanine + guanosine(34) in tRNA = 7-aminomethyl-7-carbaguanosine(34) in tRNA + guanine [RHEA:24104]
Member: S-adenosylmethionine:tRNA ribosyltransferase-isomerase (EC 2.4.99.17). Genes: queA (FKG95_06980, A0A545TXN8)
  7-aminomethyl-7-carbaguanosine(34) in tRNA + S-adenosyl-L-methionine = epoxyqueuosine(34) in tRNA + adenine + L-methionine + 2 H(+) [RHEA:32155]
Member: epoxyqueuosine reductase (EC 1.17.99.6). Genes: queG (FKG95_06970, A0A545TXL0)
  epoxyqueuosine(34) in tRNA + AH2 = queuosine(34) in tRNA + A + H2O [RHEA:32159]
